MapMan bin: Cellular respiration > oxidative phosphorylation > NADH dehydrogenase complex > assembly > assembly factor (NDUFAF6)
Species: Chenopodium quinoa
Database: MapMan bin assignment (MapMan store resource 546)
Identifier: 2.4.1.5.7
Parent bin: Cellular respiration > oxidative phosphorylation > NADH dehydrogenase complex > assembly

Genes assigned to this bin (1):
- aur62010133-ra
